MapMan bin: Photosynthesis > photophosphorylation > photosystem I > assembly and maintenance
Species: Spirodela polyrhiza
Database: MapMan bin assignment (MapMan store resource 545)
Identifier: 1.1.4.3
Parent bin: Photosynthesis > photophosphorylation > photosystem I
Child terms with annotated genes: Photosynthesis > photophosphorylation > photosystem I > assembly and maintenance > assembly factor (HCF101) (1); Photosynthesis > photophosphorylation > photosystem I > assembly and maintenance > assembly factor (PPD1) (1); Photosynthesis > photophosphorylation > photosystem I > assembly and maintenance > assembly factor (YCF3) (1); Photosynthesis > photophosphorylation > photosystem I > assembly and maintenance > assembly factor (YCF4) (2); Photosynthesis > photophosphorylation > photosystem I > assembly and maintenance > assembly factor (PYG7) (1); Photosynthesis > photophosphorylation > photosystem I > assembly and maintenance > assembly factor (Y3IP1) (1); Photosynthesis > photophosphorylation > photosystem I > assembly and maintenance > assembly factor (PSA2) (1); Photosynthesis > photophosphorylation > photosystem I > assembly and maintenance > assembly factor (PSA3) (1)

Photosynthesis > photophosphorylation > photosystem I > assembly and maintenance > assembly factor (HCF101) (1):
spipo14g0004400

Photosynthesis > photophosphorylation > photosystem I > assembly and maintenance > assembly factor (PPD1) (1):
spipo6g0028700

Photosynthesis > photophosphorylation > photosystem I > assembly and maintenance > assembly factor (YCF3) (1):
- yp_004769631.1

Photosynthesis > photophosphorylation > photosystem I > assembly and maintenance > assembly factor (YCF4) (2):
yp_004769641.1 spipo0g0179800

Photosynthesis > photophosphorylation > photosystem I > assembly and maintenance > assembly factor (PYG7) (1):
spipo3g0007000

Photosynthesis > photophosphorylation > photosystem I > assembly and maintenance > assembly factor (Y3IP1) (1):
- spipo14g0042400

Photosynthesis > photophosphorylation > photosystem I > assembly and maintenance > assembly factor (PSA2) (1):
spipo20g0012100

Photosynthesis > photophosphorylation > photosystem I > assembly and maintenance > assembly factor (PSA3) (1):
spipo8g0057900
